A KEGG organism pathway
Organism: Fusobacterium nucleatum subsp. nucleatum ATCC 25586 (Prokaryotes > Bacteria > Fusobacteriota > Fusobacterium)
Genes are placed on KEGG's reference pathway by orthology. The organism may not use every step.

[Genes]
FN0693: DNA mismatch repair protein mutS [K03555]
FN1581: DNA mismatch repair protein mutS [K07456]
FN1864: DNA mismatch repair protein mutS [K07456]
FN0592: ATP-dependent DNA helicase pcrA [K03657; EC 5.6.2.4]
FN0524: DNA helicase II [K03657; EC 5.6.2.4]
FN1066: Exodeoxyribonuclease VII large subunit [K03601; EC 3.1.11.6]
FN1328: Exodeoxyribonuclease VII small subunit [K03602; EC 3.1.11.6]
FN0374: Single-stranded-DNA-specific exonuclease recJ [K07462; EC 3.1.-.-]
FN2018: Single-stranded-DNA-specific exonuclease recJ [K07462; EC 3.1.-.-]
FN1304: Single-strand DNA binding protein [K03111]
FN1383: DNA polymerase III alpha subunit [K02337; EC 2.7.7.7]
FN0281: DNA polymerase III alpha subunit [K03763; EC 2.7.7.7]
FN0536: DNA polymerase III, beta chain [K02338; EC 2.7.7.7]
FN0617: DNA polymerase III, beta chain [K02338; EC 2.7.7.7]
FN1830: DNA polymerase III subunits gamma and tau [K02343; EC 2.7.7.7]
FN0917: Hypothetical protein [K02340; EC 2.7.7.7]
FN1576: ATPases and helicase subunits involved in DNA replication [K02341; EC 2.7.7.7]
FN1717: NAD-dependent DNA ligase [K01972; EC 6.5.1.2]
FN1923: Adenine-specific methyltransferase [K06223; EC 2.1.1.72]

This pathway is Mismatch repair - Fusobacterium nucleatum subsp. nucleatum ATCC 25586.
KEGG pathway fnu03430
Class: Genetic Information Processing > Replication and repair
